Organism: Arthrobotrys flagrans. Proteins placed by automatic annotation (unreviewed entries).

Sub-pathway: acetoacetate from (S)-3-hydroxy-3-methylglutaryl-CoA
Step 1 of 1: hydroxymethylglutaryl-CoA lyase (EC 4.1.3.4). Genes: DFL_006767 (A0A436ZTT2)
  (3S)-3-hydroxy-3-methylglutaryl-CoA = acetoacetate + acetyl-CoA [RHEA:24404]

Pathway: (S)-3-hydroxy-3-methylglutaryl-CoA degradation (metabolic intermediate metabolism) in Arthrobotrys flagrans.
